A KEGG organism pathway
Organism: Chlamydia trachomatis A2497 (Prokaryotes > Bacteria > Chlamydiota > Chlamydia)
Genes are placed on KEGG's reference pathway by orthology. The organism may not use every step.

## Reaction sequence 1
1. 2-Oxoglutarate + Enzyme N6-(lipoyl)lysine => [Dihydrolipoyllysine-residue succinyltransferase] S-succinyldihydrolipoyllysine. 2-Oxoglutarate + Thiamin diphosphate <=> 3-Carboxy-1-hydroxypropyl-ThPP + CO2 (R00621, EC 1.2.4.2). Catalysed by 2-oxoglutarate dehydrogenase E1 component: CTO_0058. Then: 3-Carboxy-1-hydroxypropyl-ThPP + Enzyme N6-(lipoyl)lysine <=> [Dihydrolipoyllysine-residue succinyltransferase] S-succinyldihydrolipoyllysine + Thiamin diphosphate (R03316, EC 1.2.4.2). Catalysed by 2-oxoglutarate dehydrogenase E1 component: CTO_0058. Alternatively: 2-Oxoglutarate + Enzyme N6-(lipoyl)lysine <=> [Dihydrolipoyllysine-residue succinyltransferase] S-succinyldihydrolipoyllysine + CO2 (R01700, EC 1.2.4.2). Catalysed by 2-oxoglutarate dehydrogenase E1 component: CTO_0058.
2. [Dihydrolipoyllysine-residue succinyltransferase] S-succinyldihydrolipoyllysine <=> Succinyl-CoA + Enzyme N6-(dihydrolipoyl)lysine. Succinyl-CoA + Enzyme N6-(dihydrolipoyl)lysine <=> CoA + [Dihydrolipoyllysine-residue succinyltransferase] S-succinyldihydrolipoyllysine (R02570, EC 2.3.1.61). Catalysed by 2-oxoglutarate dehydrogenase E2 component (dihydrolipoamide succinyltransferase): CTO_0059, CTO_0435.
3. Enzyme N6-(dihydrolipoyl)lysine <=> Enzyme N6-(lipoyl)lysine. Enzyme N6-(dihydrolipoyl)lysine + NAD+ <=> Enzyme N6-(lipoyl)lysine + NADH + H+ (R07618, EC 1.8.1.4). Catalysed by dihydrolipoyl dehydrogenase: CTO_0607.
4. Succinyl-CoA <=> Succinate. ATP + Succinate + CoA <=> ADP + Orthophosphate + Succinyl-CoA (R00405, EC 6.2.1.5). Catalysed by succinyl-CoA synthetase alpha subunit: CTO_0896; succinyl-CoA synthetase beta subunit: CTO_0895.
5. Succinate <=> Fumarate. Quinone + Succinate <=> Hydroquinone + Fumarate (R02164, EC 1.3.5.1). Catalysed by succinate dehydrogenase flavoprotein subunit: CTO_0642; succinate dehydrogenase iron-sulfur subunit: CTO_0641; succinate dehydrogenase cytochrome b subunit: CTO_0643.
6. Fumarate <=> (S)-Malate. (S)-Malate <=> Fumarate + H2O (R01082, EC 4.2.1.2). Catalysed by fumarate hydratase, class II: CTO_0932.
7. (S)-Malate <=> Oxaloacetate. (S)-Malate + NAD+ <=> Oxaloacetate + NADH + H+ (R00342, EC 1.1.1.37). Catalysed by malate dehydrogenase: CTO_0410.

## Reaction sequence 2
1. Pyruvate + Thiamin diphosphate => 2-(alpha-Hydroxyethyl)thiamine diphosphate. Pyruvate + Thiamin diphosphate <=> 2-(alpha-Hydroxyethyl)thiamine diphosphate + CO2 (R00014, EC 1.2.4.1). Catalysed by pyruvate dehydrogenase E1 component subunit alpha: CTO_0267; pyruvate dehydrogenase E1 component subunit beta: CTO_0268.
2. 2-(alpha-Hydroxyethyl)thiamine diphosphate + Enzyme N6-(lipoyl)lysine <=> [Dihydrolipoyllysine-residue acetyltransferase] S-acetyldihydrolipoyllysine + Thiamin diphosphate (R03270, EC 1.2.4.1). Catalysed by pyruvate dehydrogenase E1 component subunit alpha: CTO_0267; pyruvate dehydrogenase E1 component subunit beta: CTO_0268.
3. [Dihydrolipoyllysine-residue acetyltransferase] S-acetyldihydrolipoyllysine <=> Acetyl-CoA + Enzyme N6-(dihydrolipoyl)lysine. Acetyl-CoA + Enzyme N6-(dihydrolipoyl)lysine <=> CoA + [Dihydrolipoyllysine-residue acetyltransferase] S-acetyldihydrolipoyllysine (R02569, EC 2.3.1.12). Catalysed by pyruvate dehydrogenase E2 component (dihydrolipoyllysine-residue acetyltransferase): CTO_0269.
Alternative to steps 1-3: Pyruvate => Acetyl-CoA. Pyruvate + CoA + NAD+ <=> Acetyl-CoA + CO2 + NADH + H+ (R00209, EC 1.2.1.104). Catalysed by pyruvate dehydrogenase E1 component subunit alpha: CTO_0267; pyruvate dehydrogenase E1 component subunit beta: CTO_0268; dihydrolipoyl dehydrogenase: CTO_0607; pyruvate dehydrogenase E2 component (dihydrolipoyllysine-residue acetyltransferase): CTO_0269.
4. Enzyme N6-(dihydrolipoyl)lysine <=> Enzyme N6-(lipoyl)lysine. Reaction R07618 (CTO_0607), as in step 3 of reaction sequence 1.

## Further reactions
Oxaloacetate => Phosphoenolpyruvate. GTP + Oxaloacetate <=> GDP + Phosphoenolpyruvate + CO2 (R00431, EC 4.1.1.32). Catalysed by phosphoenolpyruvate carboxykinase (GTP): CTO_0772.
Oxaloacetate => Phosphoenolpyruvate. ITP + Oxaloacetate <=> IDP + Phosphoenolpyruvate + CO2 (R00726, EC 4.1.1.32). Catalysed by phosphoenolpyruvate carboxykinase (GTP): CTO_0772.

## Compounds on the reference map, across all species
Pyruvate; Acetyl-CoA; 2-Oxoglutarate; Oxaloacetate; Succinate; Thiamin diphosphate; Phosphoenolpyruvate; Succinyl-CoA; Fumarate; (S)-Malate; Citrate; Isocitrate; cis-Aconitate; 2-(alpha-Hydroxyethyl)thiamine diphosphate; Oxalosuccinate; 3-Carboxy-1-hydroxypropyl-ThPP; Enzyme N6-(lipoyl)lysine; Enzyme N6-(dihydrolipoyl)lysine; [Dihydrolipoyllysine-residue succinyltransferase] S-succinyldihydrolipoyllysine; [Dihydrolipoyllysine-residue acetyltransferase] S-acetyldihydrolipoyllysine

The pathway described above: Citrate cycle (TCA cycle) - Chlamydia trachomatis A2497
KEGG pathway cra00020
Class: Metabolism > Carbohydrate metabolism

The citrate cycle (TCA cycle, Krebs cycle) is an important aerobic pathway for the final steps of the oxidation of carbohydrates and fatty acids. The cycle starts with acetyl-CoA, the activated form of acetate, derived from glycolysis and pyruvate oxidation for carbohydrates and from beta oxidation of fatty acids. The two-carbon acetyl group in acetyl-CoA is transferred to the four-carbon compound of oxaloacetate to form the six-carbon compound of citrate. In a series of reactions two carbons in citrate are oxidized to CO2 and the reaction pathway supplies NADH for use in the oxidative phosphorylation and other metabolic processes. The pathway also supplies important precursor metabolites including 2-oxoglutarate. At the end of the cycle the remaining four-carbon part is transformed back to oxaloacetate. According to the genome sequence data, many organisms seem to lack genes for the full cycle, but contain genes for specific segments.

## Modules complete in this genome
Citrate cycle, second carbon oxidation, 2-oxoglutarate => oxaloacetate (M00011)
Pyruvate oxidation, pyruvate => acetyl-CoA (M00307)

## Related pathways
Glycolysis / Gluconeogenesis; Fatty acid biosynthesis; Oxidative phosphorylation; Alanine, aspartate and glutamate metabolism; Valine, leucine and isoleucine degradation; D-Amino acid metabolism; Glyoxylate and dicarboxylate metabolism
